Organism: Penicillium flavigenum. Proteins placed by automatic annotation (unreviewed entries).

Sub-pathway: lanosterol from farnesyl diphosphate
Step 1 of 3: squalene synthase (EC 2.5.1.21). Genes: PENFLA_c006G10490 (A0A1V6TMU0)
  2 (2E,6E)-farnesyl diphosphate + NADPH + H(+) = squalene + 2 diphosphate + NADP(+) [RHEA:32295]
  2 (2E,6E)-farnesyl diphosphate + NADH + H(+) = squalene + 2 diphosphate + NAD(+) [RHEA:32299]
Step 2 of 3: squalene monooxygenase (EC 1.14.14.17). Genes: PENFLA_c014G05207 (A0A1V6T5B6)
  squalene + reduced [NADPH--hemoprotein reductase] + O2 = (S)-2,3-epoxysqualene + oxidized [NADPH--hemoprotein reductase] + H2O + H(+) [RHEA:25282]

Pathway: lanosterol biosynthesis (terpene metabolism) in Penicillium flavigenum.
